Regulon: Eucgr.K02841 targets (part 4 of 4)
Species: Eucalyptus grandis
Database: PlantRegMap
Method: promoter scan with the factor's binding motif, no further support

Genes with the motif in their promoter, continued:
Eucgr.B03664, Eucgr.G03162, Eucgr.L01995, Eucgr.C03006, Eucgr.K02220, Eucgr.H02994, Eucgr.H01692, Eucgr.B03415, Eucgr.F00665, Eucgr.F00612, Eucgr.H02916, Eucgr.C00069, Eucgr.F00621, Eucgr.G01665, Eucgr.H03970, Eucgr.K02864, Eucgr.I00577, Eucgr.G03093, Eucgr.A00225, Eucgr.G01080, Eucgr.I02508, Eucgr.A01013, Eucgr.C01062, Eucgr.F01915, Eucgr.K00183,
Eucgr.K02866, Eucgr.D02547, Eucgr.K00080, Eucgr.G03206, Eucgr.A01961, Eucgr.I01025, Eucgr.J01338, Eucgr.G03053, Eucgr.D00636, Eucgr.B01199, Eucgr.B02878, Eucgr.H04167, Eucgr.E00449, Eucgr.E00006, Eucgr.E04301, Eucgr.I00068, Eucgr.E03232, Eucgr.J00950, Eucgr.F03170, Eucgr.E02661, Eucgr.K01222, Eucgr.A02433, Eucgr.K03451, Eucgr.C02037, Eucgr.G00700,
Eucgr.B03543, Eucgr.H03475, Eucgr.B02673, Eucgr.C04385, Eucgr.K02660, Eucgr.L00436, Eucgr.F03801, Eucgr.G01706, Eucgr.C00392, Eucgr.B02898, Eucgr.B03951, Eucgr.C03658, Eucgr.G01970, Eucgr.H04304, Eucgr.K03408, Eucgr.J02817, Eucgr.K01869, Eucgr.E03020, Eucgr.H02817, Eucgr.J00942, Eucgr.K02206, Eucgr.G00428, Eucgr.D00356, Eucgr.B03482, Eucgr.I01105,
Eucgr.F03722, Eucgr.I02486, Eucgr.G00858, Eucgr.K02279, Eucgr.E02470, Eucgr.F03169, Eucgr.H01160, Eucgr.A01495, Eucgr.F01577, Eucgr.D01689, Eucgr.K01852, Eucgr.H03136, Eucgr.I00614, Eucgr.I01238, Eucgr.J00363, Eucgr.A02400, Eucgr.J00816, Eucgr.E01223, Eucgr.K01299, Eucgr.F01859, Eucgr.B01865, Eucgr.B02821, Eucgr.B02580, Eucgr.C02864, Eucgr.G02203,
Eucgr.H03177, Eucgr.L01065, Eucgr.K02962, Eucgr.E03474, Eucgr.B02263, Eucgr.E02359, Eucgr.J01068, Eucgr.G02490, Eucgr.I00580, Eucgr.F01250, Eucgr.B01270, Eucgr.F02338, Eucgr.G02303, Eucgr.J00094, Eucgr.L00588, Eucgr.H00857, Eucgr.B01058, Eucgr.H01589, Eucgr.J01001, Eucgr.B02443, Eucgr.F00262, Eucgr.I02096, Eucgr.G03409, Eucgr.J02308, Eucgr.J02044,
Eucgr.E02656, Eucgr.I01647, Eucgr.C00369, Eucgr.J01491, Eucgr.L02932, Eucgr.H00624, Eucgr.B00672, Eucgr.L00146, Eucgr.E00271, Eucgr.E01358, Eucgr.A01747, Eucgr.F02952, Eucgr.K01387, Eucgr.J03121, Eucgr.H01921, Eucgr.L00712, Eucgr.C00981, Eucgr.A01546, Eucgr.G03234, Eucgr.H00578, Eucgr.B04004, Eucgr.K01860, Eucgr.E04157, Eucgr.H02640, Eucgr.J02626,
Eucgr.J00095, Eucgr.H01093, Eucgr.H04470, Eucgr.F04276, Eucgr.F00367, Eucgr.I02314, Eucgr.F03790, Eucgr.F02819, Eucgr.H00827, Eucgr.B00380, Eucgr.E02837, Eucgr.G03268, Eucgr.H03866, Eucgr.C03994, Eucgr.A02504, Eucgr.E00886, Eucgr.K03544, Eucgr.C00841, Eucgr.C01497, Eucgr.A01716, Eucgr.J02987, Eucgr.J02451, Eucgr.F04224, Eucgr.I02124, Eucgr.K02846,
Eucgr.D02487, Eucgr.A02287, Eucgr.C00605, Eucgr.B02251, Eucgr.L01540, Eucgr.F02682, Eucgr.E00603, Eucgr.A00265, Eucgr.I00988, Eucgr.G01977, Eucgr.F03688, Eucgr.J00190, Eucgr.J00738, Eucgr.C00513, Eucgr.A00073, Eucgr.H03855, Eucgr.I01709, Eucgr.A01130, Eucgr.E04143, Eucgr.F04064, Eucgr.L01433, Eucgr.E02766, Eucgr.C02882, Eucgr.B00993, Eucgr.K00592,
Eucgr.F01462, Eucgr.D02254, Eucgr.J00762, Eucgr.J00041, Eucgr.K01081, Eucgr.H00833, Eucgr.A02931, Eucgr.A01000, Eucgr.G00876, Eucgr.K01687, Eucgr.B02805, Eucgr.C03696, Eucgr.B00611, Eucgr.C00891, Eucgr.J01184, Eucgr.D00451, Eucgr.D00046, Eucgr.A02804, Eucgr.C03397, Eucgr.F00383, Eucgr.F02273, Eucgr.C00620, Eucgr.H01071, Eucgr.K01786, Eucgr.A00408,
Eucgr.B00033, Eucgr.H02589, Eucgr.I00183, Eucgr.J00540, Eucgr.B02095, Eucgr.C01405, Eucgr.K01385, Eucgr.B00636, Eucgr.C01629, Eucgr.I01696, Eucgr.G01769, Eucgr.C02513, Eucgr.E03226, Eucgr.L03533, Eucgr.H01157, Eucgr.C03639, Eucgr.G00520, Eucgr.H04937, Eucgr.K02980, Eucgr.H03978, Eucgr.C00034, Eucgr.K02810, Eucgr.H02074, Eucgr.J02704, Eucgr.F03296,
Eucgr.G01423, Eucgr.L02754, Eucgr.C02893, Eucgr.F04125, Eucgr.J02977, Eucgr.G01926, Eucgr.B03547, Eucgr.L02926, Eucgr.G02084, Eucgr.F00110, Eucgr.F04230, Eucgr.J01425, Eucgr.D02607, Eucgr.G03183, Eucgr.C00005, Eucgr.H00460, Eucgr.G01513, Eucgr.C00139, Eucgr.G00550, Eucgr.F04068, Eucgr.F01625, Eucgr.A00428, Eucgr.E00042, Eucgr.H05109, Eucgr.J03201,
Eucgr.I01164, Eucgr.L01256, Eucgr.D00905, Eucgr.E01106, Eucgr.J01462, Eucgr.H01514, Eucgr.B02596, Eucgr.E00857, Eucgr.E00577, Eucgr.E01473, Eucgr.G02984, Eucgr.B02730, Eucgr.E04324, Eucgr.I01092, Eucgr.K00800, Eucgr.H01586, Eucgr.J00641, Eucgr.I01452, Eucgr.B01163, Eucgr.C02649, Eucgr.J00930, Eucgr.H00998, Eucgr.L01047, Eucgr.L01726, Eucgr.K01555,
Eucgr.H00602, Eucgr.D00923, Eucgr.C01234, Eucgr.H04768, Eucgr.E03273, Eucgr.H00117, Eucgr.H00997, Eucgr.B01264, Eucgr.L00548, Eucgr.A02129, Eucgr.B01989, Eucgr.E02040, Eucgr.B03018, Eucgr.G02629, Eucgr.K01247, Eucgr.G01324, Eucgr.F00589, Eucgr.K00250, Eucgr.C00579, Eucgr.I00172, Eucgr.H01385, Eucgr.K00016, Eucgr.G02864, Eucgr.E03150, Eucgr.A01593,
Eucgr.G00053, Eucgr.A00250, Eucgr.A02302, Eucgr.B01463, Eucgr.C02424, Eucgr.C02517, Eucgr.F00204, Eucgr.B01578, Eucgr.K03486, Eucgr.F01863, Eucgr.B01365, Eucgr.E00394, Eucgr.C03881, Eucgr.H02989, Eucgr.F01458, Eucgr.H01869, Eucgr.B02277, Eucgr.C00798, Eucgr.K02861, Eucgr.E02406, Eucgr.H02674, Eucgr.A02047, Eucgr.G01263, Eucgr.I01137, Eucgr.L01398,
Eucgr.G01720, Eucgr.F01068, Eucgr.F00650, Eucgr.J02062, Eucgr.J01661, Eucgr.A00876, Eucgr.I02529, Eucgr.K02230, Eucgr.I00211, Eucgr.K00093, Eucgr.F02023, Eucgr.C01042, Eucgr.F01603, Eucgr.A01880, Eucgr.A01208, Eucgr.C02956, Eucgr.C04056, Eucgr.E00246, Eucgr.K02553, Eucgr.E03605, Eucgr.L01204, Eucgr.A01579, Eucgr.A01470, Eucgr.C02218, Eucgr.E03460,
Eucgr.C02838, Eucgr.A00283, Eucgr.I00710, Eucgr.D01416, Eucgr.G00202, Eucgr.F00709, Eucgr.K00730, Eucgr.I00087, Eucgr.E00830, Eucgr.F02655, Eucgr.E03886, Eucgr.H03308, Eucgr.C02133, Eucgr.B01599, Eucgr.J00968, Eucgr.B01284, Eucgr.C04186, Eucgr.H00192, Eucgr.E00461, Eucgr.J02469, Eucgr.H02613, Eucgr.A01958, Eucgr.B01024, Eucgr.F03240, Eucgr.H00412,
Eucgr.B01589, Eucgr.L03219, Eucgr.C01265, Eucgr.A01009, Eucgr.C00332, Eucgr.C02309, Eucgr.D01552, Eucgr.E01686, Eucgr.B02957, Eucgr.J01193, Eucgr.C02208, Eucgr.I01266, Eucgr.L02948, Eucgr.F03860, Eucgr.F01381, Eucgr.J02409, Eucgr.E00210, Eucgr.G00236, Eucgr.F01153, Eucgr.H04240, Eucgr.E03114, Eucgr.I02746, Eucgr.H00141, Eucgr.H03027, Eucgr.B03381,
Eucgr.L02529, Eucgr.B03593, Eucgr.G00736, Eucgr.L03211, Eucgr.I01282, Eucgr.I00337, Eucgr.E02840, Eucgr.G02011, Eucgr.A00969, Eucgr.C00157, Eucgr.D02296, Eucgr.I01247, Eucgr.G02693, Eucgr.K00570, Eucgr.L00350, Eucgr.A01123, Eucgr.A01226, Eucgr.H04499, Eucgr.G00856, Eucgr.J00934, Eucgr.B00390, Eucgr.G02685, Eucgr.A01553, Eucgr.L01348, Eucgr.K01312,
Eucgr.A01371, Eucgr.E04194, Eucgr.G00828, Eucgr.K01143, Eucgr.G01140, Eucgr.B04000, Eucgr.J01073, Eucgr.H03565, Eucgr.B04023, Eucgr.D01908, Eucgr.J01947, Eucgr.L01443, Eucgr.B01486, Eucgr.D00385, Eucgr.K00094, Eucgr.I02220, Eucgr.C02320, Eucgr.A02337, Eucgr.A01069, Eucgr.E02430, Eucgr.K03159, Eucgr.F02638, Eucgr.B03774, Eucgr.B03499, Eucgr.J01388,
Eucgr.E00515, Eucgr.J03125, Eucgr.C03505, Eucgr.D02618, Eucgr.I00403, Eucgr.F02137, Eucgr.L00060, Eucgr.A02983, Eucgr.A00902, Eucgr.B00858, Eucgr.K03496, Eucgr.I00919, Eucgr.F02213, Eucgr.D02117, Eucgr.C02813, Eucgr.H01563, Eucgr.I01166, Eucgr.C00175, Eucgr.C01389, Eucgr.H03706, Eucgr.I02408, Eucgr.G00464, Eucgr.F02096, Eucgr.D02511, Eucgr.C03063,
Eucgr.G02196, Eucgr.F00639, Eucgr.I00225, Eucgr.C03998, Eucgr.I01492, Eucgr.H03857, Eucgr.J00077, Eucgr.B00172, Eucgr.A01410, Eucgr.B03912, Eucgr.K03340, Eucgr.E02450, Eucgr.H00102, Eucgr.C01355, Eucgr.B03731, Eucgr.G01870, Eucgr.A00240, Eucgr.A00914, Eucgr.J00024, Eucgr.L00426, Eucgr.B02559, Eucgr.F03738, Eucgr.B02996, Eucgr.H02145, Eucgr.J00108,
Eucgr.J00939, Eucgr.H01545, Eucgr.C00038, Eucgr.K02619, Eucgr.D00883, Eucgr.L00764, Eucgr.H01630, Eucgr.C01513, Eucgr.E03446, Eucgr.I00334, Eucgr.L03383, Eucgr.B01312, Eucgr.G03225, Eucgr.I01261, Eucgr.G00038, Eucgr.H00764, Eucgr.E00599, Eucgr.D01508, Eucgr.H00419, Eucgr.H04264, Eucgr.H04866, Eucgr.E02329, Eucgr.E01740, Eucgr.F02405, Eucgr.H01165,
Eucgr.D00450, Eucgr.J00580, Eucgr.D00084, Eucgr.A01053, Eucgr.B03284, Eucgr.B03425, Eucgr.D01425, Eucgr.C03129, Eucgr.A00414, Eucgr.A01736, Eucgr.L02878, Eucgr.E01262, Eucgr.B02508, Eucgr.B01100, Eucgr.E04057, Eucgr.H03060, Eucgr.H03282, Eucgr.G02369, Eucgr.F00587, Eucgr.D02348, Eucgr.B00162, Eucgr.A00577, Eucgr.G02667, Eucgr.B03717, Eucgr.C02594,
Eucgr.F03748, Eucgr.C03480, Eucgr.K02728, Eucgr.K02936, Eucgr.B03359, Eucgr.H00168, Eucgr.A00350, Eucgr.C02222, Eucgr.E03515, Eucgr.B01845, Eucgr.B03378, Eucgr.H00036, Eucgr.K01345, Eucgr.E01066, Eucgr.K01140, Eucgr.I01131, Eucgr.K02159, Eucgr.C03721, Eucgr.C04293, Eucgr.H03930, Eucgr.D01003, Eucgr.H01881, Eucgr.F02067, Eucgr.C01005, Eucgr.A02959,
Eucgr.D00613, Eucgr.L02230, Eucgr.E03898, Eucgr.E04320, Eucgr.J02897, Eucgr.I02048, Eucgr.J02457, Eucgr.E03604, Eucgr.L00383, Eucgr.J01473, Eucgr.C00740, Eucgr.B00074, Eucgr.D01361, Eucgr.K00948, Eucgr.I02368, Eucgr.H01015, Eucgr.I02606, Eucgr.I00840, Eucgr.I02716, Eucgr.D02642, Eucgr.E00253, Eucgr.E00836, Eucgr.K01959, Eucgr.D01683, Eucgr.B03577,
Eucgr.F03276, Eucgr.B00620, Eucgr.H02475, Eucgr.F02153, Eucgr.B03825, Eucgr.F00875, Eucgr.K02453, Eucgr.A01260, Eucgr.B00919, Eucgr.H01930, Eucgr.G03087, Eucgr.I01897, Eucgr.J00414, Eucgr.D01717, Eucgr.D00906, Eucgr.A02050, Eucgr.B03155, Eucgr.C00726, Eucgr.K00760, Eucgr.G03243, Eucgr.L03490, Eucgr.G01204, Eucgr.K03095, Eucgr.C02692, Eucgr.G01752,
Eucgr.C03434, Eucgr.H04156, Eucgr.A02165, Eucgr.I02115, Eucgr.K02551, Eucgr.I02787, Eucgr.H00645, Eucgr.J00174, Eucgr.L03049, Eucgr.G01782, Eucgr.J02467, Eucgr.F01636, Eucgr.C02199, Eucgr.C01752, Eucgr.L01569, Eucgr.C02176, Eucgr.F04359, Eucgr.K00827, Eucgr.J01280, Eucgr.E02861, Eucgr.E00500, Eucgr.G01396, Eucgr.K01485, Eucgr.K01941, Eucgr.E02465,
Eucgr.F01963, Eucgr.A02892, Eucgr.E04111, Eucgr.G01042, Eucgr.K01689, Eucgr.J01323, Eucgr.K00618, Eucgr.E04002, Eucgr.L03484, Eucgr.A02814, Eucgr.K01536, Eucgr.B01555, Eucgr.H03954, Eucgr.G01121, Eucgr.E03516, Eucgr.H01730, Eucgr.K03339, Eucgr.G03094, Eucgr.G02212, Eucgr.F02035, Eucgr.A02447, Eucgr.C01583, Eucgr.A00654, Eucgr.G02352, Eucgr.D00815,
Eucgr.F03124, Eucgr.I00687, Eucgr.B02038, Eucgr.E02986, Eucgr.G02246, Eucgr.J00370, Eucgr.F02584, Eucgr.F01475, Eucgr.C02736, Eucgr.B03667, Eucgr.E00228, Eucgr.G00679, Eucgr.E03194, Eucgr.J00763, Eucgr.I00714, Eucgr.A02562, Eucgr.A02408, Eucgr.B02859, Eucgr.I02204, Eucgr.L02525, Eucgr.J02736, Eucgr.K02452, Eucgr.F02841, Eucgr.E00715, Eucgr.G02863,
Eucgr.K00717, Eucgr.D01647, Eucgr.C01076, Eucgr.K01425, Eucgr.H03412, Eucgr.C03101, Eucgr.K00796, Eucgr.C00524, Eucgr.L00044, Eucgr.C03575, Eucgr.A02725, Eucgr.K02944, Eucgr.G02053, Eucgr.C03688, Eucgr.B03556, Eucgr.G03126, Eucgr.J02267, Eucgr.G01503, Eucgr.C03197, Eucgr.H00569, Eucgr.F01254, Eucgr.H01057, Eucgr.C02231, Eucgr.L02879, Eucgr.K03403,
Eucgr.J01170, Eucgr.E01375, Eucgr.F02717, Eucgr.D01750, Eucgr.G02257, Eucgr.L01010, Eucgr.A00647, Eucgr.A01976, Eucgr.G02366, Eucgr.H02999, Eucgr.H02351, Eucgr.J02058, Eucgr.D00706, Eucgr.D00182, Eucgr.I02393, Eucgr.A00525, Eucgr.J01083, Eucgr.B02296, Eucgr.E03994, Eucgr.C02609, Eucgr.G02948, Eucgr.C00648, Eucgr.D02564, Eucgr.K02004, Eucgr.E04201,
Eucgr.E00331, Eucgr.B03215, Eucgr.F04341, Eucgr.C01880, Eucgr.G00663, Eucgr.H02504, Eucgr.E00929, Eucgr.F02753, Eucgr.H03851, Eucgr.F04314, Eucgr.A00382, Eucgr.I02809, Eucgr.I01308, Eucgr.C01336, Eucgr.B01979, Eucgr.F02046, Eucgr.C03231, Eucgr.K03045, Eucgr.E01729, Eucgr.F02792, Eucgr.E02473, Eucgr.A02295, Eucgr.C00365, Eucgr.G01710, Eucgr.F02065,
Eucgr.H00970, Eucgr.E03208, Eucgr.J02514, Eucgr.A02775, Eucgr.F00035, Eucgr.G01949, Eucgr.B00160, Eucgr.A01836, Eucgr.I02758, Eucgr.G03235, Eucgr.B02132, Eucgr.E02333, Eucgr.G03065, Eucgr.J03099, Eucgr.J00358, Eucgr.C03090, Eucgr.B01363, Eucgr.E00193, Eucgr.A02693, Eucgr.C02148, Eucgr.G00181, Eucgr.L02396, Eucgr.L01017, Eucgr.F01228, Eucgr.H04652,
Eucgr.B03407, Eucgr.E01169, Eucgr.B01428, Eucgr.B02733, Eucgr.E00181, Eucgr.D01560, Eucgr.H02688, Eucgr.F03947, Eucgr.A02813, Eucgr.G00475, Eucgr.C00253, Eucgr.B02285, Eucgr.I01651, Eucgr.C03563, Eucgr.D02139, Eucgr.G00349, Eucgr.B00942, Eucgr.A01795, Eucgr.B02604, Eucgr.C02495, Eucgr.E01549, Eucgr.D01285, Eucgr.L01501, Eucgr.H02370, Eucgr.J02205,
Eucgr.F04109, Eucgr.B03464, Eucgr.E04105, Eucgr.F00661, Eucgr.C00779, Eucgr.K01919, Eucgr.F02818, Eucgr.F01894, Eucgr.E00282, Eucgr.K02546, Eucgr.J01381, Eucgr.L02761, Eucgr.I01633, Eucgr.F04032, Eucgr.I01928, Eucgr.B00559, Eucgr.E01080, Eucgr.J00651, Eucgr.F03732, Eucgr.F00377, Eucgr.H03499, Eucgr.A01135, Eucgr.E01357, Eucgr.D00630, Eucgr.G01111,
Eucgr.A02404, Eucgr.J01459, Eucgr.J00924, Eucgr.D02497, Eucgr.B02683, Eucgr.C01337, Eucgr.G01496, Eucgr.C01258, Eucgr.H02348, Eucgr.H00095, Eucgr.B02889, Eucgr.C03421, Eucgr.F01530, Eucgr.F01375, Eucgr.I02113, Eucgr.K01998, Eucgr.E04205, Eucgr.E00009, Eucgr.B03161, Eucgr.L01982, Eucgr.F04379, Eucgr.L01320, Eucgr.J00560, Eucgr.J02867, Eucgr.E00069,
Eucgr.I02635, Eucgr.E03933, Eucgr.D01533, Eucgr.D01820, Eucgr.K02823, Eucgr.A01159, Eucgr.F01632, Eucgr.C02543, Eucgr.L00633, Eucgr.A02891, Eucgr.G02401, Eucgr.H02658, Eucgr.H02594, Eucgr.J03100, Eucgr.J02733, Eucgr.D01203, Eucgr.G00252, Eucgr.E01879, Eucgr.H03289, Eucgr.K00804, Eucgr.F04037, Eucgr.L00875, Eucgr.I00514, Eucgr.F02613, Eucgr.L01420,
Eucgr.F03283, Eucgr.J00312, Eucgr.D01129, Eucgr.K02020, Eucgr.E01475, Eucgr.L02704, Eucgr.E01334, Eucgr.G00043, Eucgr.J02284, Eucgr.B02951, Eucgr.L01544, Eucgr.H04776, Eucgr.F04053, Eucgr.B02248, Eucgr.I01388, Eucgr.E00005, Eucgr.C04236, Eucgr.H01736, Eucgr.F03995, Eucgr.J02517, Eucgr.H01525, Eucgr.B03146, Eucgr.H03819, Eucgr.J02310, Eucgr.G02104,
Eucgr.G00016, Eucgr.J02819, Eucgr.A00968, Eucgr.K00075, Eucgr.I01815, Eucgr.B03278, Eucgr.A02709, Eucgr.C03358, Eucgr.H01306, Eucgr.H04887, Eucgr.I02009, Eucgr.J02339, Eucgr.C00953, Eucgr.I00479, Eucgr.H00522, Eucgr.H03861, Eucgr.K02766, Eucgr.E02029, Eucgr.H01270, Eucgr.K02749, Eucgr.C04006, Eucgr.J03162, Eucgr.B00493, Eucgr.K01808, Eucgr.J00674,
Eucgr.B01480, Eucgr.H04463, Eucgr.H00978, Eucgr.J00787, Eucgr.F00557, Eucgr.K02179, Eucgr.C03703, Eucgr.I02358, Eucgr.A02596, Eucgr.K02631, Eucgr.G00881, Eucgr.J02985, Eucgr.F02726, Eucgr.I01424, Eucgr.J01190, Eucgr.K00407, Eucgr.F02581, Eucgr.H04886, Eucgr.H02519, Eucgr.E01836, Eucgr.F04437, Eucgr.E01514, Eucgr.D02301, Eucgr.H02289, Eucgr.F04257,
Eucgr.G02294, Eucgr.L00480, Eucgr.A02674, Eucgr.C03246, Eucgr.B00098, Eucgr.B03468, Eucgr.F02256, Eucgr.B03685, Eucgr.H02714, Eucgr.B03390, Eucgr.F03766, Eucgr.I01321, Eucgr.J01225, Eucgr.C04245, Eucgr.L03660, Eucgr.K03100, Eucgr.L03030, Eucgr.K02072, Eucgr.J01724, Eucgr.B02238, Eucgr.L01363, Eucgr.I01596, Eucgr.F03386, Eucgr.G02002, Eucgr.H02894,
Eucgr.J01492, Eucgr.H00454, Eucgr.C00018, Eucgr.I00725, Eucgr.A01228, Eucgr.J02055, Eucgr.G00920, Eucgr.G01743, Eucgr.C00150, Eucgr.L01446, Eucgr.E03669, Eucgr.K00226, Eucgr.G01436, Eucgr.A00879, Eucgr.B00901, Eucgr.C00113, Eucgr.C04382, Eucgr.E00814, Eucgr.C04106, Eucgr.F02337, Eucgr.E04342, Eucgr.H02643, Eucgr.E00809, Eucgr.B01080, Eucgr.D01162,
Eucgr.J00246, Eucgr.K02540, Eucgr.H01838, Eucgr.K00079, Eucgr.D00340, Eucgr.I00355, Eucgr.H04533, Eucgr.A01029, Eucgr.G02704, Eucgr.B03621, Eucgr.J00893, Eucgr.F03942, Eucgr.G00651, Eucgr.D01382, Eucgr.B02262, Eucgr.D00664, Eucgr.A02411, Eucgr.C00964, Eucgr.A02322, Eucgr.H03325, Eucgr.H02661, Eucgr.H00541, Eucgr.C02278, Eucgr.D02372, Eucgr.E02671,
Eucgr.K02524, Eucgr.E01593, Eucgr.I02286, Eucgr.L03197, Eucgr.F03949, Eucgr.C02536, Eucgr.A01054, Eucgr.K02306, Eucgr.B03167, Eucgr.L00123, Eucgr.G01760, Eucgr.F02370, Eucgr.G00427, Eucgr.E02363, Eucgr.C00299, Eucgr.D02266, Eucgr.I02123, Eucgr.E03168, Eucgr.A02989, Eucgr.B01202, Eucgr.J01080, Eucgr.F04089, Eucgr.J03132, Eucgr.I02119, Eucgr.D01415,
Eucgr.I00122, Eucgr.B02314, Eucgr.K00193, Eucgr.G03023, Eucgr.G02163, Eucgr.D02047, Eucgr.A02312, Eucgr.E00808, Eucgr.E01325, Eucgr.A02304, Eucgr.I01748, Eucgr.B01773, Eucgr.C01970, Eucgr.F00463, Eucgr.H01334, Eucgr.A02900, Eucgr.D02188, Eucgr.C03471, Eucgr.F00660, Eucgr.D02147, Eucgr.G00553, Eucgr.E02291, Eucgr.L00004, Eucgr.I01078, Eucgr.F02619,
Eucgr.H04123, Eucgr.B01750, Eucgr.C02274, Eucgr.H01152, Eucgr.F01789, Eucgr.E00747, Eucgr.J00935, Eucgr.B00462, Eucgr.F00987, Eucgr.G02557, Eucgr.E01057, Eucgr.C00460, Eucgr.F03442, Eucgr.A01496, Eucgr.F04114, Eucgr.H03983, Eucgr.G03393, Eucgr.J00457, Eucgr.G00980, Eucgr.I01267, Eucgr.B00630, Eucgr.B01526, Eucgr.H01402, Eucgr.L00778, Eucgr.L00673,
Eucgr.I02287, Eucgr.L02674, Eucgr.H00191, Eucgr.H02550, Eucgr.B00091, Eucgr.B00291, Eucgr.E03055, Eucgr.E00514, Eucgr.J00044, Eucgr.J02311, Eucgr.C03028, Eucgr.K00588, Eucgr.I02269, Eucgr.D01297, Eucgr.E00217, Eucgr.A00441, Eucgr.C03660, Eucgr.A00606, Eucgr.F03904, Eucgr.K01712, Eucgr.B01189, Eucgr.B02092, Eucgr.B02503, Eucgr.C02510, Eucgr.K01701,
Eucgr.I01426, Eucgr.H00791, Eucgr.K02545, Eucgr.H04441, Eucgr.H04476, Eucgr.C03487, Eucgr.I01103, Eucgr.F01862, Eucgr.E00978, Eucgr.L00515, Eucgr.A00655, Eucgr.A02521, Eucgr.H03611, Eucgr.B03451, Eucgr.C00481, Eucgr.J00160, Eucgr.F01795, Eucgr.L00353, Eucgr.H00086, Eucgr.A01574, Eucgr.B00395, Eucgr.J00263, Eucgr.I01237, Eucgr.F03892, Eucgr.H03364,
Eucgr.B00090, Eucgr.F02472, Eucgr.C01569, Eucgr.B02742, Eucgr.E04268, Eucgr.G02838, Eucgr.H04018, Eucgr.F01979, Eucgr.G01442, Eucgr.A02978, Eucgr.H01047, Eucgr.H04862, Eucgr.A00159, Eucgr.I00476, Eucgr.B02706, Eucgr.F01920, Eucgr.B03051, Eucgr.H02886, Eucgr.E03436, Eucgr.F02720, Eucgr.C03022, Eucgr.G00650, Eucgr.G00065, Eucgr.I00317, Eucgr.A02029,
Eucgr.C03077, Eucgr.J01726, Eucgr.K03227, Eucgr.J01438, Eucgr.H00549, Eucgr.K00134, Eucgr.D00376, Eucgr.A01854, Eucgr.I00254, Eucgr.I01920, Eucgr.L01624, Eucgr.B01892, Eucgr.F04158, Eucgr.H00310, Eucgr.J01072, Eucgr.F01167, Eucgr.A02548, Eucgr.I01602, Eucgr.I01913, Eucgr.K01255, Eucgr.C03812, Eucgr.B03270, Eucgr.B03604, Eucgr.K00247, Eucgr.K02994,
Eucgr.F04152, Eucgr.L01191, Eucgr.B01950, Eucgr.E01973, Eucgr.F01030, Eucgr.E03903, Eucgr.I00559, Eucgr.E00980, Eucgr.G01504, Eucgr.B03796, Eucgr.F02238, Eucgr.K00295, Eucgr.E01829, Eucgr.B00137, Eucgr.A01039, Eucgr.F01873, Eucgr.L00681, Eucgr.H00186, Eucgr.A00634, Eucgr.G01858, Eucgr.G03173, Eucgr.B00249, Eucgr.C00105, Eucgr.B00847, Eucgr.G00341,
Eucgr.K02432, Eucgr.H04807, Eucgr.G00570, Eucgr.F03221, Eucgr.C03436, Eucgr.J02849, Eucgr.A02912, Eucgr.C03437, Eucgr.K01762, Eucgr.C01508, Eucgr.K01389, Eucgr.C01933, Eucgr.F03225, Eucgr.G00178, Eucgr.G02661, Eucgr.G00803, Eucgr.D01133, Eucgr.J01257, Eucgr.F03054, Eucgr.B00605, Eucgr.E04300, Eucgr.H02622, Eucgr.J00837, Eucgr.C01484, Eucgr.H00746,
Eucgr.J02860, Eucgr.A00717, Eucgr.J01600, Eucgr.H04522, Eucgr.L00835, Eucgr.J01372, Eucgr.L03619, Eucgr.H04693, Eucgr.C03746, Eucgr.B00816, Eucgr.F00570, Eucgr.A01271, Eucgr.J02940, Eucgr.C01004, Eucgr.K00387, Eucgr.H00679, Eucgr.C00956, Eucgr.D01034, Eucgr.E03610, Eucgr.L01525, Eucgr.K01336, Eucgr.G01050, Eucgr.A02286, Eucgr.D02432, Eucgr.H01953,
Eucgr.F01956, Eucgr.I00756, Eucgr.F04306, Eucgr.E01915, Eucgr.K03498, Eucgr.L02866, Eucgr.G03057, Eucgr.E03818, Eucgr.A02589, Eucgr.I01374, Eucgr.B01575, Eucgr.C01626, Eucgr.F04376, Eucgr.H00093, Eucgr.F01350, Eucgr.E00512, Eucgr.A02499, Eucgr.D01354, Eucgr.D02124, Eucgr.C03760, Eucgr.I01417, Eucgr.C03826, Eucgr.F02098, Eucgr.A00325, Eucgr.G02887,
Eucgr.G03133, Eucgr.D01922, Eucgr.H03279, Eucgr.J02078, Eucgr.D02483, Eucgr.J00664, Eucgr.L02108, Eucgr.G00362, Eucgr.A01377, Eucgr.C04286, Eucgr.K01549, Eucgr.D02026, Eucgr.E01326, Eucgr.A02906, Eucgr.B03795, Eucgr.K03149, Eucgr.C00615, Eucgr.G01247, Eucgr.H00150, Eucgr.A00919, Eucgr.H04435, Eucgr.A02847, Eucgr.H02889, Eucgr.G03217, Eucgr.C02798,
Eucgr.B02592, Eucgr.F00662, Eucgr.C03402, Eucgr.C00807, Eucgr.K00299, Eucgr.F01455, Eucgr.H00052, Eucgr.C00107, Eucgr.C01075, Eucgr.D02079, Eucgr.C01612, Eucgr.I02619, Eucgr.H04253, Eucgr.B02102, Eucgr.H00331, Eucgr.A01525, Eucgr.L02068, Eucgr.A01056, Eucgr.E03528, Eucgr.J01861, Eucgr.K00991, Eucgr.B03848, Eucgr.F01407, Eucgr.F00021, Eucgr.C00071,
Eucgr.L00080, Eucgr.C00719, Eucgr.K03413, Eucgr.I00650, Eucgr.H00408, Eucgr.D02632, Eucgr.G01165, Eucgr.H01305, Eucgr.I00238, Eucgr.K02318, Eucgr.D02548, Eucgr.A02902, Eucgr.D00411, Eucgr.F00675, Eucgr.L00639, Eucgr.K00630, Eucgr.L01880, Eucgr.G03198, Eucgr.H02837, Eucgr.B01797, Eucgr.B02346, Eucgr.L00085, Eucgr.F01680, Eucgr.F04364, Eucgr.D01967,
Eucgr.F02922, Eucgr.G00729, Eucgr.F00477, Eucgr.K01472, Eucgr.K02988, Eucgr.E00109, Eucgr.K03333, Eucgr.K01429, Eucgr.B01574, Eucgr.K02345, Eucgr.L02392, Eucgr.H00320, Eucgr.H00127, Eucgr.F01605, Eucgr.I02521, Eucgr.I02678, Eucgr.A01062, Eucgr.J02939, Eucgr.F00306, Eucgr.H00802, Eucgr.E02654, Eucgr.D00978, Eucgr.I00524, Eucgr.H04145, Eucgr.H00979,
Eucgr.H04826, Eucgr.B01564, Eucgr.C00751, Eucgr.C02742, Eucgr.E02909, Eucgr.F03204, Eucgr.B00141, Eucgr.H04045, Eucgr.H02795, Eucgr.C04076, Eucgr.C00087, Eucgr.K02941, Eucgr.E00993, Eucgr.B02464, Eucgr.A00507, Eucgr.J02255, Eucgr.H00830, Eucgr.J01016, Eucgr.K02383, Eucgr.K01079, Eucgr.F02597, Eucgr.D02304, Eucgr.I01814, Eucgr.B02661, Eucgr.I01542,
Eucgr.K01128, Eucgr.L01127, Eucgr.F02884, Eucgr.H02100, Eucgr.L00637, Eucgr.I01204, Eucgr.E01407, Eucgr.L01867, Eucgr.H00430, Eucgr.G03293, Eucgr.J02855, Eucgr.C03383, Eucgr.E01338, Eucgr.G01426, Eucgr.D02225, Eucgr.K01328, Eucgr.G01725, Eucgr.L01748, Eucgr.E00783, Eucgr.E03257, Eucgr.I02010, Eucgr.B00607, Eucgr.J02944, Eucgr.H01603, Eucgr.L00881,
Eucgr.F02189, Eucgr.B00300, Eucgr.H03139, Eucgr.C02643, Eucgr.C00932, Eucgr.C02958, Eucgr.G03296, Eucgr.B00303, Eucgr.F02630, Eucgr.C04266, Eucgr.C03683, Eucgr.A00231, Eucgr.I00888, Eucgr.A02567, Eucgr.A02742, Eucgr.K00680, Eucgr.D01685, Eucgr.J02090, Eucgr.F00699, Eucgr.B02635, Eucgr.K00218, Eucgr.J02431, Eucgr.H02482, Eucgr.I02622, Eucgr.C00143,
Eucgr.D01895, Eucgr.D02154, Eucgr.G03190, Eucgr.B02565, Eucgr.D02563, Eucgr.B01848, Eucgr.L01869, Eucgr.A01788, Eucgr.A01979, Eucgr.H03919, Eucgr.C00855, Eucgr.D00683, Eucgr.K01606, Eucgr.H03360, Eucgr.K02787, Eucgr.J00034, Eucgr.D01586, Eucgr.J00847, Eucgr.F01599, Eucgr.K03143, Eucgr.K02897, Eucgr.C03624, Eucgr.H02470, Eucgr.K02228, Eucgr.B00164,
Eucgr.I01538, Eucgr.I02329, Eucgr.C01818, Eucgr.C04131, Eucgr.F00485, Eucgr.G00344, Eucgr.C02981, Eucgr.B04022, Eucgr.K02760, Eucgr.G03177, Eucgr.K01751, Eucgr.K02836, Eucgr.K02117, Eucgr.K03519, Eucgr.L00074, Eucgr.I00605, Eucgr.K02476, Eucgr.E02147, Eucgr.E03013, Eucgr.K02174, Eucgr.L03429, Eucgr.B04008, Eucgr.B02289, Eucgr.K01086, Eucgr.I00193,
Eucgr.G01395, Eucgr.B00907, Eucgr.B03672, Eucgr.H00249, Eucgr.G01415, Eucgr.K01193, Eucgr.E00201, Eucgr.C01277, Eucgr.C02448, Eucgr.I02354, Eucgr.L00182, Eucgr.B01438, Eucgr.E01661, Eucgr.H00781, Eucgr.H02628, Eucgr.K00221, Eucgr.E04076, Eucgr.J00259, Eucgr.K03597, Eucgr.F02090, Eucgr.A01885, Eucgr.H01641, Eucgr.F02474, Eucgr.C00712, Eucgr.D00634,
Eucgr.C03169, Eucgr.J00045, Eucgr.A01095, Eucgr.K02820, Eucgr.I00548, Eucgr.L01994, Eucgr.H03186, Eucgr.B01645, Eucgr.G01736, Eucgr.E00328, Eucgr.B00498, Eucgr.E02260, Eucgr.A02421, Eucgr.C04303, Eucgr.J01237, Eucgr.H03927, Eucgr.F00225, Eucgr.H00853, Eucgr.H00758, Eucgr.B03397, Eucgr.K01277, Eucgr.J02955, Eucgr.B02124, Eucgr.K03336, Eucgr.B00236,
Eucgr.G02980, Eucgr.A00767, Eucgr.G01903, Eucgr.L01040, Eucgr.K00237, Eucgr.H04372, Eucgr.D02481, Eucgr.G01848, Eucgr.F04127, Eucgr.C02463, Eucgr.F01435, Eucgr.K00087, Eucgr.F00068, Eucgr.I01335, Eucgr.D01181, Eucgr.L00144, Eucgr.C03245, Eucgr.G02774, Eucgr.G02748, Eucgr.J01778, Eucgr.B02813, Eucgr.B00369, Eucgr.F03499, Eucgr.D01390, Eucgr.B00518,
Eucgr.B02689, Eucgr.A02519, Eucgr.K01448, Eucgr.H00657, Eucgr.B02570, Eucgr.B02718, Eucgr.G00689, Eucgr.B02532, Eucgr.D02218, Eucgr.H04527, Eucgr.B02274, Eucgr.H03458, Eucgr.F01129, Eucgr.L01589, Eucgr.H04417, Eucgr.F02719, Eucgr.B03714, Eucgr.F02149, Eucgr.G02789, Eucgr.B01394, Eucgr.G01067, Eucgr.H02752, Eucgr.C02228, Eucgr.F04156, Eucgr.J00056,
Eucgr.C01942, Eucgr.K00100, Eucgr.J00793, Eucgr.A01401, Eucgr.A01793, Eucgr.B03860, Eucgr.J01192, Eucgr.C02550, Eucgr.E03360, Eucgr.J00771, Eucgr.H02344, Eucgr.A02122, Eucgr.A02150, Eucgr.I00146, Eucgr.F02457, Eucgr.C01726, Eucgr.B00497, Eucgr.G00957, Eucgr.B00820, Eucgr.J00966, Eucgr.K02898, Eucgr.E03271, Eucgr.K00877, Eucgr.J03045, Eucgr.B02259,
Eucgr.L02737, Eucgr.I02157, Eucgr.K00234, Eucgr.F03390, Eucgr.C04152, Eucgr.F00759, Eucgr.E02074, Eucgr.F02929, Eucgr.G00247, Eucgr.G01189, Eucgr.G01221, Eucgr.E02176, Eucgr.D01766, Eucgr.D02190, Eucgr.L01879, Eucgr.A01301, Eucgr.A02750, Eucgr.I01856, Eucgr.L01452, Eucgr.A00978, Eucgr.A02141, Eucgr.C00790, Eucgr.B02155, Eucgr.C02379, Eucgr.H01027,
Eucgr.A00706, Eucgr.B03999, Eucgr.D01815, Eucgr.K00709, Eucgr.F02102, Eucgr.G02235, Eucgr.F04466, Eucgr.I00660, Eucgr.E01454, Eucgr.H01779, Eucgr.J02490, Eucgr.B02936, Eucgr.K00066, Eucgr.J00701, Eucgr.I02437, Eucgr.I01974, Eucgr.B01311, Eucgr.C00154, Eucgr.F00625, Eucgr.H02830, Eucgr.A02965, Eucgr.A01711, Eucgr.G00340, Eucgr.D02046, Eucgr.K00903,
Eucgr.I00139, Eucgr.E00382, Eucgr.A00082, Eucgr.G00913, Eucgr.H00378, Eucgr.E02232, Eucgr.K03365, Eucgr.A00093, Eucgr.B01610, Eucgr.J01860, Eucgr.E00144, Eucgr.B03901, Eucgr.F03365, Eucgr.C02260, Eucgr.A00335, Eucgr.D01020, Eucgr.A01160, Eucgr.K01961, Eucgr.E04252, Eucgr.J00266, Eucgr.L03316, Eucgr.I02093, Eucgr.G03261, Eucgr.F03462, Eucgr.K02659,
Eucgr.A02963, Eucgr.D01075, Eucgr.F02634, Eucgr.J02178, Eucgr.H04661, Eucgr.A00971, Eucgr.C00114, Eucgr.D01245, Eucgr.F01358, Eucgr.K01643, Eucgr.J01383, Eucgr.H04100, Eucgr.E02662, Eucgr.B01053, Eucgr.H05113, Eucgr.G00805, Eucgr.E02876, Eucgr.K03199, Eucgr.D02020, Eucgr.A00534, Eucgr.D02224, Eucgr.L02218, Eucgr.A00289, Eucgr.C04225, Eucgr.H02401,
Eucgr.I02708, Eucgr.I00493, Eucgr.L03296, Eucgr.I01655, Eucgr.J00292, Eucgr.H02343, Eucgr.F03212, Eucgr.B01358, Eucgr.K01335, Eucgr.K03186, Eucgr.I00444, Eucgr.D02366, Eucgr.H01313, Eucgr.E03745, Eucgr.B02371, Eucgr.H02434, Eucgr.A02585, Eucgr.I00186, Eucgr.B02622, Eucgr.G00323, Eucgr.B00913, Eucgr.L03599, Eucgr.F02235, Eucgr.L02086, Eucgr.L03006,
Eucgr.H04508, Eucgr.H01388, Eucgr.H04409, Eucgr.B00943, Eucgr.C01176, Eucgr.D00030, Eucgr.C02292, Eucgr.F01010, Eucgr.I02431, Eucgr.F03356, Eucgr.K01304, Eucgr.F02908, Eucgr.D00849, Eucgr.G02665, Eucgr.D00835, Eucgr.L02500, Eucgr.C02944, Eucgr.F02202, Eucgr.B03611, Eucgr.E00365, Eucgr.G01742, Eucgr.A01498, Eucgr.K03059, Eucgr.G00807, Eucgr.F02829,
Eucgr.H03835, Eucgr.H00854, Eucgr.J02492, Eucgr.H02268, Eucgr.E03494, Eucgr.J00415, Eucgr.F03041, Eucgr.F00456, Eucgr.I01232, Eucgr.E02361, Eucgr.F00779, Eucgr.I00435, Eucgr.F03107, Eucgr.B01186, Eucgr.C00782, Eucgr.I02350, Eucgr.H04635, Eucgr.L02794, Eucgr.I01623, Eucgr.E02139, Eucgr.G01270, Eucgr.C00644, Eucgr.D01437, Eucgr.A01458, Eucgr.C00393,
Eucgr.F01212, Eucgr.C02426, Eucgr.E03830, Eucgr.A01661, Eucgr.B03123, Eucgr.A01928, Eucgr.C02990, Eucgr.K02073, Eucgr.F01082, Eucgr.H05040, Eucgr.J02580, Eucgr.J02713, Eucgr.L01413, Eucgr.A00866, Eucgr.H02627, Eucgr.H04968, Eucgr.D01744, Eucgr.J02989, Eucgr.K03197, Eucgr.K00751, Eucgr.H03676, Eucgr.C03418, Eucgr.L00614, Eucgr.E02395, Eucgr.J01594,
Eucgr.J02945, Eucgr.H02720, Eucgr.K02140, Eucgr.I02343, Eucgr.K01885, Eucgr.E03353, Eucgr.E00229, Eucgr.B03369, Eucgr.H00571, Eucgr.G01684, Eucgr.C02717, Eucgr.A02470, Eucgr.F00419, Eucgr.B03454, Eucgr.A00739, Eucgr.D01512, Eucgr.J03185, Eucgr.G02509, Eucgr.D02089, Eucgr.K02566, Eucgr.B01263, Eucgr.C03227, Eucgr.D00571, Eucgr.G01515, Eucgr.C03784,
Eucgr.C04150, Eucgr.C02202, Eucgr.A02260, Eucgr.L01656, Eucgr.C00238, Eucgr.D00649, Eucgr.L01055, Eucgr.K02496, Eucgr.H00151, Eucgr.F01441, Eucgr.K00288, Eucgr.A02397, Eucgr.J02468, Eucgr.B03225, Eucgr.A00997, Eucgr.C02215, Eucgr.F02045, Eucgr.B00687, Eucgr.A02554, Eucgr.H00173, Eucgr.I00713, Eucgr.L00806, Eucgr.F02470, Eucgr.G03080, Eucgr.G03201,
Eucgr.I01758, Eucgr.H04734, Eucgr.A00763, Eucgr.H03452, Eucgr.H02048, Eucgr.G03358, Eucgr.B03862, Eucgr.H03871, Eucgr.K01592, Eucgr.I01975, Eucgr.F00447, Eucgr.C00836, Eucgr.K00241, Eucgr.D01179, Eucgr.G03122, Eucgr.D02146, Eucgr.E00505, Eucgr.B03500, Eucgr.H00897, Eucgr.L02352, Eucgr.L03259, Eucgr.F04201, Eucgr.I00803, Eucgr.K02437, Eucgr.C03894,
Eucgr.B03932, Eucgr.G00744, Eucgr.F02541, Eucgr.E03058, Eucgr.F00240, Eucgr.K02109, Eucgr.C03175, Eucgr.D01393, Eucgr.B03395, Eucgr.J02495, Eucgr.F00758, Eucgr.A00375, Eucgr.F03167, Eucgr.A01004, Eucgr.H03910, Eucgr.J01345, Eucgr.F01503, Eucgr.L01302, Eucgr.C02019, Eucgr.E03615, Eucgr.D02418, Eucgr.E01662, Eucgr.D00518, Eucgr.G02295, Eucgr.H00370,
Eucgr.A01621, Eucgr.F00413, Eucgr.B00595, Eucgr.H02272, Eucgr.A01680, Eucgr.H00089, Eucgr.K01638, Eucgr.K03550, Eucgr.A02908, Eucgr.G02945, Eucgr.B02699, Eucgr.B01978, Eucgr.I01702, Eucgr.C00496, Eucgr.H04971, Eucgr.K02446, Eucgr.G00562, Eucgr.J01195, Eucgr.L01580, Eucgr.J01205, Eucgr.G02426, Eucgr.F03072, Eucgr.C00551, Eucgr.G00887, Eucgr.E00307,
Eucgr.D02484, Eucgr.L03477, Eucgr.G02552, Eucgr.C02549, Eucgr.C04090, Eucgr.B03291, Eucgr.C01700, Eucgr.B03221, Eucgr.C00926, Eucgr.G03219, Eucgr.D01934, Eucgr.K02838, Eucgr.I00512, Eucgr.J01410, Eucgr.F00307, Eucgr.J00728, Eucgr.E01472, Eucgr.G00849, Eucgr.I01436, Eucgr.A02979, Eucgr.H01299, Eucgr.B01425, Eucgr.E03331, Eucgr.C03186, Eucgr.H04261,
Eucgr.I02216, Eucgr.K02492, Eucgr.K01647, Eucgr.J02483, Eucgr.A02684, Eucgr.G02810, Eucgr.D00678, Eucgr.G01459, Eucgr.F03460, Eucgr.E00261, Eucgr.H04337, Eucgr.E03923, Eucgr.G01930, Eucgr.A02178, Eucgr.L01232, Eucgr.C00586, Eucgr.H03916, Eucgr.I01058, Eucgr.B01715, Eucgr.I01548, Eucgr.J03159, Eucgr.G02194, Eucgr.H03022, Eucgr.B01422, Eucgr.B02723,
Eucgr.G00615, Eucgr.I01081, Eucgr.K01354, Eucgr.H01929, Eucgr.D02019, Eucgr.J02423, Eucgr.H02666, Eucgr.C00847, Eucgr.B01444, Eucgr.H04173, Eucgr.D00291, Eucgr.L02760, Eucgr.L01547, Eucgr.C01144, Eucgr.H02464, Eucgr.L01881, Eucgr.G03258, Eucgr.E03386, Eucgr.C04324, Eucgr.H00737, Eucgr.A02249, Eucgr.L00111, Eucgr.B00589, Eucgr.I01778, Eucgr.G02573,
Eucgr.E00481, Eucgr.G02070, Eucgr.B01426, Eucgr.G02895, Eucgr.B03532, Eucgr.E00105, Eucgr.A00298, Eucgr.C00306, Eucgr.G02600, Eucgr.A00312, Eucgr.G01096, Eucgr.A01326, Eucgr.C01735, Eucgr.B01152, Eucgr.I02768, Eucgr.K00282, Eucgr.B01702, Eucgr.B02731, Eucgr.I02457, Eucgr.E00263, Eucgr.K02344, Eucgr.H01702, Eucgr.C02835, Eucgr.C01690, Eucgr.G00095,
Eucgr.E04114, Eucgr.C04055, Eucgr.A01257, Eucgr.L03092, Eucgr.A02962, Eucgr.C03289, Eucgr.H00961, Eucgr.K02629, Eucgr.A02248
